Clusters of the STRING functional association network
Organism: Chlamydomonas reinhardtii

L-serine biosynthetic process: CHLRE_07g344600v5, CHLRE_07g344550v5, CHLRE_07g344400v5, CHLRE_04g217959v5, A8ICF1_CHLRE, PST1, CGLD7
Mixed, incl. Isochorismatase-like, and TP53 Regulates Transcription of Genes Involved in Cytochrome C Release: CHLRE_16g671450v5, CHLRE_09g403034v5, CHLRE_06g271200v5, CHLRE_03g182550v5, CHLRE_02g081350v5, CHLRE_02g109800v5
Folic acid-containing compound biosynthetic process, and NAD biosynthetic process: CHLRE_14g626950v5, CHLRE_10g428550v5, CHLRE_09g393913v5, CHLRE_05g239067v5, CHLRE_05g239100v5, CHLRE_03g176800v5, CHLRE_03g184400v5, CHLRE_02g081400v5, ADCL1, A8I294_CHLRE, A8J0N3_CHLRE, A8J3J7_CHLRE, ASO1, NS
Tetrahydrofolate biosynthetic process: CHLRE_10g428550v5, CHLRE_09g393913v5, CHLRE_03g176800v5, ADCL1, A8I294_CHLRE
NAD biosynthetic process: CHLRE_14g626950v5, CHLRE_03g184400v5, A8J0N3_CHLRE, ASO1, NS
Sulfur metabolism, and Serine family amino acid metabolic process: SIR1, METC, CHLRE_16g683550v5, APK1, CHLRE_14g616900v5, TST, EYE2, CHLRE_12g496950v5, CHLRE_12g544250v5, CHLRE_12g544112v5, CHLRE_09g394584v5, CHLRE_08g365692v5, OASTL1, SULP1, CHLRE_06g273750v5, SHMT2, PSP1, OASTL3, CHLRE_03g189200v5, ATS1, PRF1, CHLRE_01g007700v5, CHLRE_01g026650v5, NCR2, A8HQG9_CHLRE, ATS2, GSH1, SIR3, CDO1, SBD1, OASTL4, CGS1, MET16, STD1, SAT2, A8JDK0_CHLRE, SUOX1, OASTL2, Sbp, Sat1
Sulfur metabolism, and Serine family amino acid metabolic process: SIR1, METC, APK1, CHLRE_14g616900v5, TST, EYE2, CHLRE_12g496950v5, CHLRE_12g544250v5, CHLRE_08g365692v5, OASTL1, SULP1, CHLRE_06g273750v5, SHMT2, PSP1, OASTL3, ATS1, PRF1, CHLRE_01g007700v5, CHLRE_01g026650v5, NCR2, A8HQG9_CHLRE, ATS2, GSH1, SIR3, CDO1, SBD1, OASTL4, CGS1, MET16, STD1, SAT2, SUOX1, OASTL2, Sbp, Sat1
Sulfur metabolism, and Sulfate assimilation: SIR1, APK1, CHLRE_14g616900v5, TST, EYE2, CHLRE_12g544250v5, CHLRE_08g365692v5, OASTL1, ATS1, PRF1, CHLRE_01g026650v5, NCR2, A8HQG9_CHLRE, ATS2, SIR3, SBD1, CGS1, MET16, SUOX1
Sulfate assimilation, and NADPH-hemoprotein reductase activity: APK1, EYE2, CHLRE_08g365692v5, ATS1, PRF1, CHLRE_01g026650v5, NCR2, A8HQG9_CHLRE, ATS2, MET16
Sulfate assimilation: APK1, ATS1, A8HQG9_CHLRE, ATS2, MET16
Sulfur metabolism: SIR1, OASTL1, SIR3, SBD1, CGS1
Cysteine biosynthetic process from serine, and L-serine metabolic process: METC, CHLRE_12g496950v5, SHMT2, PSP1, OASTL3, CHLRE_01g007700v5, GSH1, CDO1, OASTL4, STD1, SAT2, OASTL2, Sat1
Cysteine biosynthetic process from serine, and Phosphoserine phosphatase: SHMT2, PSP1, OASTL4, STD1, SAT2, OASTL2, Sat1
Mixed, incl. Cysteine formation from homocysteine, and Taurine metabolic process: METC, CHLRE_12g496950v5, OASTL3, CHLRE_01g007700v5, GSH1, CDO1
Mixed, incl. Protein destabilization, and rRNA small subunit methyltransferase G: CHLRE_16g683550v5, CHLRE_12g544112v5, CHLRE_09g394584v5, CHLRE_03g189200v5, A8JDK0_CHLRE
Mixed, incl. Nitrogen metabolism, and Ammonium transporter, conserved site: CHLRE_17g705700v5, CHLRE_15g643550v5, CHLRE_14g627488v5, AMT1B, CHLRE_14g631850v5, ARH1, CHLRE_13g576150v5, GSN1, GSF1, GLN3, NAR1.5, CHLRE_12g544752v5, CHLRE_11g467630v5, CHLRE_11g480750v5, CHLRE_10g441750v5, CHLRE_09g386734v5, CHLRE_09g399050v5, CHLRE_09g399073v5, NAR5, ASPS1, CHLRE_09g391171v5, NAR4, CHLRE_09g410850v5, CHLRE_08g385400v5, CHLRE_07g312250v5, CHLRE_07g321050v5, CHLRE_07g355650v5, GLB1, XUV1, CPLD53, GDH2, NAR1.3, CPLD3, CHLRE_03g146627v5, AMT1A, CHLRE_03g167051v5, PDXK1, CPLD26, CHLRE_02g103350v5, GLN1, CHLRE_01g008600v5, AMT1D, A8IBZ0_CHLRE, A8IC72_CHLRE, GAT1, GLN2, GLN4, AMT1Ea|AMT1Eb, A8J1X8_CHLRE, NII1, AMI1, A8JG07_CHLRE, NAR1.4, Amt1;8, gdh
Mixed, incl. Nitrogen metabolism, and Carbon-nitrogen ligase activity, with glutamine as amido-N-donor: CHLRE_17g705700v5, CHLRE_14g627488v5, AMT1B, ARH1, CHLRE_13g576150v5, GSN1, GSF1, GLN3, NAR1.5, CHLRE_12g544752v5, CHLRE_11g467630v5, CHLRE_11g480750v5, CHLRE_10g441750v5, CHLRE_09g386734v5, NAR5, ASPS1, CHLRE_09g391171v5, NAR4, CHLRE_09g410850v5, CHLRE_08g385400v5, CHLRE_07g312250v5, CHLRE_07g321050v5, CHLRE_07g355650v5, GLB1, CPLD53, GDH2, CHLRE_03g146627v5, AMT1A, CHLRE_02g103350v5, GLN1, CHLRE_01g008600v5, A8IBZ0_CHLRE, A8IC72_CHLRE, GAT1, GLN2, GLN4, AMT1Ea|AMT1Eb, A8J1X8_CHLRE, NII1, AMI1, A8JG07_CHLRE, Amt1;8, gdh
Nitrogen metabolism, and Ammonium transporter, conserved site: AMT1B, ARH1, GSN1, GSF1, GLN3, NAR1.5, NAR5, NAR4, CHLRE_09g410850v5, CHLRE_07g355650v5, GLB1, CPLD53, GDH2, CHLRE_03g146627v5, AMT1A, GLN1, GLN2, GLN4, AMT1Ea|AMT1Eb, NII1, AMI1, A8JG07_CHLRE, Amt1;8, gdh
Nitrogen metabolism, and Ammonium transporter, conserved site: ARH1, GSN1, GSF1, GLN3, GLB1, CPLD53, GDH2, CHLRE_03g146627v5, GLN1, GLN2, GLN4, NII1, AMI1, A8JG07_CHLRE, Amt1;8, gdh
Nitrogen metabolism: ARH1, GSN1, GSF1, GLN3, GDH2, GLN1, GLN2, GLN4, NII1, AMI1, gdh
Oxidoreductase activity, acting on the CH-NH2 group of donors, NAD or NADP as acceptor, and Glutamine synthetase, N-terminal domain: GSF1, GLN3, GDH2, GLN2, gdh
Ammonia transport, and Nitrate transporter NarK/NarU-like: NAR1.5, NAR5, NAR4, CHLRE_07g355650v5, AMT1A, AMT1Ea|AMT1Eb
Mixed, incl. Intraciliary transport particle, and Tetratricopeptide repeat: IFT172, CHLRE_17g706250v5, FAP22, IFT81, CHLRE_17g746947v5, CHLRE_17g747247v5, CHLRE_16g656200v5, CHLRE_13g570500v5, CHLRE_13g606101v5, FLA8, CHLRE_12g536600v5, CHLRE_12g558526v5, DYF13, FAP232, IFT57, IFT140, DHC1b, CHLRE_06g267300v5, FAP60, CHLRE_06g277150v5, CHLRE_06g297700v5, FAP32, CHLRE_03g156700v5, CHLRE_01g025500v5, IFT74, FAP9, FAP156, CHLRE_01g049650v5, IFT80, FAP259, FAP116, IFT88, FLA10, FAP118, A8JHB7_CHLRE, IFT144, DIC5, IFT122, KAP, NSG13, IFT20, BLD1
Mixed, incl. Carbon-nitrogen ligase activity, with glutamine as amido-N-donor, and L-asparaginase, N-terminal: CHLRE_17g705700v5, CHLRE_14g627488v5, CHLRE_13g576150v5, CHLRE_12g544752v5, CHLRE_11g467630v5, CHLRE_11g480750v5, CHLRE_10g441750v5, CHLRE_09g386734v5, ASPS1, CHLRE_09g391171v5, CHLRE_08g385400v5, CHLRE_07g321050v5, CHLRE_02g103350v5, A8IBZ0_CHLRE, A8IC72_CHLRE, GAT1, A8J1X8_CHLRE
Mixed, incl. Amidase, and aspartyl-tRNA aminoacylation: CHLRE_14g627488v5, CHLRE_12g544752v5, CHLRE_11g467630v5, CHLRE_10g441750v5, CHLRE_09g386734v5, ASPS1, CHLRE_08g385400v5, CHLRE_02g103350v5, GAT1, A8J1X8_CHLRE
Amidase, conserved site, and aspartyl-tRNA aminoacylation: CHLRE_14g627488v5, ASPS1, CHLRE_02g103350v5, GAT1, A8J1X8_CHLRE
Asparagine biosynthetic process, and Glutamate-5-kinase domain: CHLRE_17g705700v5, CHLRE_13g576150v5, CHLRE_11g480750v5, CHLRE_09g391171v5, CHLRE_07g321050v5, A8IC72_CHLRE
Intraciliary transport particle, and Kinesins: IFT172, CHLRE_17g706250v5, FAP22, IFT81, CHLRE_17g746947v5, FLA8, CHLRE_12g536600v5, DYF13, FAP232, IFT57, IFT140, DHC1b, CHLRE_06g267300v5, FAP60, CHLRE_06g297700v5, FAP32, CHLRE_01g025500v5, IFT74, FAP9, FAP156, IFT80, FAP259, FAP116, IFT88, FLA10, FAP118, A8JHB7_CHLRE, IFT144, DIC5, IFT122, KAP, IFT20, BLD1
Isoamyl acetate-hydrolyzing esterase Iah1-like, and Pyridoxal 5-phosphate synthase (glutamine hydrolysing) activity: CHLRE_15g643550v5, CHLRE_14g631850v5, CHLRE_09g399050v5, CHLRE_09g399073v5, CHLRE_03g167051v5
Mixed, incl. Nucleotide biosynthesis, and Vitamin C (ascorbate) metabolism: CHLRE_18g749497v5, CHLRE_17g716800v5, PURA, CHLRE_13g565450v5, CHLRE_13g565321v5, CHLRE_13g578750v5, CHLRE_12g504950v5, CHLRE_12g513852v5, CHLRE_12g537581v5, CHLRE_12g550700v5, CHLRE_11g467550v5, CHLRE_10g430450v5, UAPA2, CHLRE_09g389356v5, CHLRE_08g358580v5, CHLRE_07g346650v5, CHLRE_07g353300v5, CHLRE_06g288050v5, CHLRE_06g287750v5, CHLRE_05g234638v5, PYR4, PYR2, CHLRE_02g097000v5, CHLRE_02g147700v5, CHLRE_01g000400v5, CHLRE_01g000350v5, CHLRE_01g000500v5, CHLRE_01g035100v5, PYR5, A8HPY4_CHLRE, A8I6R4_CHLRE, UAPA3, UAPA1, A8IJJ8_CHLRE, CMPS1, DAL1, A8IZM3_CHLRE, A8J1T1_CHLRE, A8J3Y6_CHLRE, A8JBQ5_CHLRE, A8JC88_CHLRE, A8JD35_CHLRE
Nucleotide biosynthesis, and Pyrimidine nucleobase metabolic process: CHLRE_18g749497v5, CHLRE_17g716800v5, PURA, CHLRE_13g565450v5, CHLRE_13g565321v5, CHLRE_13g578750v5, CHLRE_12g513852v5, CHLRE_12g537581v5, CHLRE_12g550700v5, CHLRE_11g467550v5, CHLRE_10g430450v5, UAPA2, CHLRE_08g358580v5, CHLRE_07g346650v5, CHLRE_06g288050v5, CHLRE_06g287750v5, CHLRE_05g234638v5, PYR4, PYR2, CHLRE_02g097000v5, CHLRE_02g147700v5, CHLRE_01g000400v5, CHLRE_01g000350v5, CHLRE_01g000500v5, CHLRE_01g035100v5, PYR5, A8HPY4_CHLRE, A8I6R4_CHLRE, UAPA1, A8IJJ8_CHLRE, CMPS1, A8IZM3_CHLRE, A8J1T1_CHLRE, A8J3Y6_CHLRE, A8JBQ5_CHLRE, A8JD35_CHLRE
De novo UMP biosynthetic process, and ferredoxin-NADP+ reductase activity: CHLRE_13g578750v5, CHLRE_11g467550v5, CHLRE_08g358580v5, CHLRE_06g287750v5, PYR4, PYR2, CHLRE_02g097000v5, CHLRE_02g147700v5, CHLRE_01g000400v5, CHLRE_01g000350v5, CHLRE_01g000500v5, PYR5, A8HPY4_CHLRE, CMPS1, A8IZM3_CHLRE, A8JD35_CHLRE
De novo UMP biosynthetic process, and ferredoxin-NADP+ reductase activity: CHLRE_11g467550v5, CHLRE_08g358580v5, CHLRE_06g287750v5, PYR4, PYR2, CHLRE_02g147700v5, CHLRE_01g000400v5, PYR5, CMPS1, A8IZM3_CHLRE, A8JD35_CHLRE
De novo UMP biosynthetic process: CHLRE_08g358580v5, PYR4, PYR2, PYR5, CMPS1, A8IZM3_CHLRE
Intraciliary transport particle, and Kinesin complex: IFT172, FAP22, IFT81, CHLRE_17g746947v5, FLA8, DYF13, FAP232, IFT57, IFT140, DHC1b, FAP60, FAP32, IFT74, FAP9, FAP156, IFT80, FAP259, FAP116, IFT88, FLA10, FAP118, A8JHB7_CHLRE, IFT144, DIC5, IFT122, KAP, IFT20, BLD1
Purine ribonucleoside monophosphate biosynthesis: CHLRE_18g749497v5, PURA, CHLRE_13g565450v5, CHLRE_13g565321v5, CHLRE_12g537581v5, CHLRE_12g550700v5, CHLRE_10g430450v5, CHLRE_07g346650v5, CHLRE_06g288050v5, CHLRE_05g234638v5, CHLRE_01g035100v5, A8I6R4_CHLRE, A8IJJ8_CHLRE, A8J1T1_CHLRE, A8J3Y6_CHLRE, A8JBQ5_CHLRE
De novo IMP biosynthetic process: CHLRE_18g749497v5, CHLRE_13g565321v5, CHLRE_12g537581v5, CHLRE_12g550700v5, CHLRE_10g430450v5, CHLRE_05g234638v5, A8I6R4_CHLRE, A8IJJ8_CHLRE, A8J1T1_CHLRE, A8J3Y6_CHLRE, A8JBQ5_CHLRE
De novo IMP biosynthetic process: CHLRE_18g749497v5, CHLRE_12g537581v5, CHLRE_12g550700v5, CHLRE_05g234638v5, A8I6R4_CHLRE, A8J3Y6_CHLRE
Intraciliary transport particle, and HAT (Half-A-TPR) repeats: IFT172, FAP22, IFT81, DYF13, IFT57, IFT140, FAP60, FAP32, IFT74, FAP9, IFT80, FAP259, FAP116, IFT88, FAP118, IFT144, IFT122, IFT20, BLD1
Intraciliary transport particle B, and Oxidoreductase activity, acting on CH-OH group of donors: IFT172, FAP22, IFT81, DYF13, IFT57, FAP32, IFT74, FAP9, IFT80, FAP259, FAP116, IFT88, IFT20, BLD1
